Carotenoid biosynthesis - Cronobacter malonaticus LMG 23826
KEGG pathway cmj00906
Organism: Cronobacter malonaticus LMG 23826 (Prokaryotes > Bacteria > Enterobacteria > Cronobacter)
Genes are placed on KEGG's reference pathway by orthology. The organism may not use every step.
Class: Metabolism > Metabolism of terpenoids and polyketides

[Lycopene biosynthesis, geranylgeranyl-PP => lycopene (module M00097, complete in this genome)]
1) Geranylgeranyl diphosphate => Prephytoene diphosphate. 2 Geranylgeranyl diphosphate <=> Diphosphate + Prephytoene diphosphate (R02065, EC 2.5.1.32). Catalysed by 15-cis-phytoene synthase: AFK66_020760.
2) Prephytoene diphosphate => 15-cis-Phytoene. Prephytoene diphosphate <=> Diphosphate + 15-cis-Phytoene (R04218, EC 2.5.1.32). Catalysed by 15-cis-phytoene synthase: AFK66_020760.
3) 15-cis-Phytoene => 15,9'-dicis-Phytofluene. Reaction R09653. No gene is listed for this step.
4) 15,9'-dicis-Phytofluene => 9,15,9'-tricis-zeta-Carotene. Reaction R09654. No gene is listed for this step.
5) 9,15,9'-tricis-zeta-Carotene => 9,9'-dicis-zeta-Carotene. Reaction R09655. No gene is listed for this step.
6) 9,9'-dicis-zeta-Carotene => 7,9,9'-tricis-Neurosporene. Reaction R09656. No gene is listed for this step.
7) 7,9,9'-tricis-Neurosporene => 7,9,7',9'-tetracis-Lycopene. Reaction R09658. No gene is listed for this step.
8) 7,9,7',9'-tetracis-Lycopene => Lycopene. Reaction R07512. No gene is listed for this step.
9) From the product of step 2: 15-cis-Phytoene => all-trans-Phytofluene. 15-cis-Phytoene + Acceptor <=> all-trans-Phytofluene + Reduced acceptor (R09692, EC 1.3.99.28, 1.3.99.29, 1.3.99.31). Catalysed by phytoene desaturase: AFK66_020765.
10) all-trans-Phytofluene => all-trans-zeta-Carotene. all-trans-Phytofluene + Acceptor <=> all-trans-zeta-Carotene + Reduced acceptor (R04787, EC 1.3.99.28, 1.3.99.29, 1.3.99.31). Catalysed by phytoene desaturase: AFK66_020765.
11) all-trans-zeta-Carotene => all-trans-Neurosporene. all-trans-zeta-Carotene + Reduced acceptor + Oxygen <=> all-trans-Neurosporene + 2 H2O + Acceptor (R04798, EC 1.3.99.26, 1.3.99.28, 1.3.99.31). Catalysed by phytoene desaturase: AFK66_020765.
12) all-trans-Neurosporene => Lycopene. all-trans-Neurosporene + Reduced acceptor + Oxygen <=> Lycopene + Acceptor + 2 H2O (R04800, EC 1.3.99.26, 1.3.99.31). Catalysed by phytoene desaturase: AFK66_020765.

[Zeaxanthin biosynthesis, lycopene => beta-carotene => zeaxanthin (module M01045, complete in this genome)]
1) Lycopene <=> gamma-Carotene (R05341, EC 5.5.1.19). Catalysed by lycopene beta-cyclase: AFK66_020770.
2) gamma-Carotene <=> beta-Carotene (R03824, EC 5.5.1.19). Catalysed by lycopene beta-cyclase: AFK66_020770.
3) beta-Carotene => beta-Cryptoxanthin. beta-Carotene + 2 Reduced ferredoxin + H+ + Oxygen <=> beta-Cryptoxanthin + 2 Oxidized ferredoxin + H2O (R07558, EC 1.14.15.24). Catalysed by beta-carotene 3-hydroxylase: AFK66_020755.
4) beta-Cryptoxanthin => Zeaxanthin. beta-Cryptoxanthin + 2 Reduced ferredoxin + H+ + Oxygen <=> Zeaxanthin + 2 Oxidized ferredoxin + H2O (R07559, EC 1.14.15.24). Catalysed by beta-carotene 3-hydroxylase: AFK66_020755.

[Lutein biosynthesis, plants, lycopene => lutein (module M01040, partly present)]
1) Lycopene => delta-Carotene. Reaction R06963. No gene is listed for this step.
2) delta-Carotene <=> alpha-Carotene (R06962, EC 5.5.1.19). Catalysed by lycopene beta-cyclase: AFK66_020770.
3) alpha-Carotene => Zeinoxanthin. alpha-Carotene + 2 Reduced ferredoxin + H+ + Oxygen <=> Zeinoxanthin + 2 Oxidized ferredoxin + H2O (R07530, EC 1.14.15.24). Catalysed by beta-carotene 3-hydroxylase: AFK66_020755.
4) Zeinoxanthin => Lutein. Reaction R07531. No gene is listed for this step.

[Further reactions]
- Canthaxanthin => Phoenicoxanthin. Canthaxanthin + 2 Reduced ferredoxin + H+ + Oxygen <=> Phoenicoxanthin + 2 Oxidized ferredoxin + H2O (R07568, EC 1.14.15.24). Catalysed by beta-carotene 3-hydroxylase: AFK66_020755.
- Phoenicoxanthin => Astaxanthin. Phoenicoxanthin + 2 Reduced ferredoxin + H+ + Oxygen <=> Astaxanthin + 2 Oxidized ferredoxin + H2O (R07572, EC 1.14.15.24). Catalysed by beta-carotene 3-hydroxylase: AFK66_020755.
- Prephytoene diphosphate => 15-cis-Phytoene. Prephytoene diphosphate <=> all-trans-Phytoene + Diphosphate (R07270, EC 2.5.1.32). Catalysed by 15-cis-phytoene synthase: AFK66_020760.
- all-trans-Neurosporene <=> beta-Zeacarotene (R04801, EC 5.5.1.19). Catalysed by lycopene beta-cyclase: AFK66_020770.
- beta-Zeacarotene <=> 7,8-Dihydro-beta-carotene (R07856, EC 5.5.1.19). Catalysed by lycopene beta-cyclase: AFK66_020770.
- alpha-Cryptoxanthin => Lutein. alpha-Cryptoxanthin + 2 Reduced ferredoxin + H+ + Oxygen <=> Lutein + 2 Oxidized ferredoxin + H2O (R07851, EC 1.14.15.24). Catalysed by beta-carotene 3-hydroxylase: AFK66_020755.
- Echinenone => 3'-Hydroxyechinenone. Echinenone + 2 Reduced ferredoxin + H+ + Oxygen <=> 3'-Hydroxyechinenone + 2 Oxidized ferredoxin + H2O (R07561, EC 1.14.15.24). Catalysed by beta-carotene 3-hydroxylase: AFK66_020755.
- 3'-Hydroxyechinenone => Adonixanthin. 3'-Hydroxyechinenone + 2 Reduced ferredoxin + H+ + Oxygen <=> Adonixanthin + 2 Oxidized ferredoxin + H2O (R07569, EC 1.14.15.24). Catalysed by beta-carotene 3-hydroxylase: AFK66_020755.
- Echinenone => 3-Hydroxyechinenone. Echinenone + 2 Reduced ferredoxin + H+ + Oxygen <=> 3-Hydroxyechinenone + 2 Oxidized ferredoxin + H2O (R07562, EC 1.14.15.24). Catalysed by beta-carotene 3-hydroxylase: AFK66_020755.
- 3-Hydroxyechinenone => Adonixanthin. 3-Hydroxyechinenone + 2 Reduced ferredoxin + H+ + Oxygen <=> Adonixanthin + 2 Oxidized ferredoxin + H2O (R07570, EC 1.14.15.24). Catalysed by beta-carotene 3-hydroxylase: AFK66_020755.
- Zeaxanthin => Zeaxanthin diglucoside. Zeaxanthin + 2 UDP-glucose <=> Zeaxanthin diglucoside + 2 UDP (R07574, EC 2.4.1.276). Catalysed by zeaxanthin glucosyltransferase: AFK66_020775.

[Modules complete in this genome]
- Lycopene biosynthesis, geranylgeranyl-PP => lycopene (M00097)
- Zeaxanthin biosynthesis, lycopene => beta-carotene => zeaxanthin (M01045)
